Bile acid and bile salt metabolism

Organism: Mus musculus
Source: Reactome R-MMU-194068; GO: bile acid metabolic process (GO:0008206)

Inferred computationally, by protein orthology, from the curated human pathway; names of forms and residue numbers follow that pathway's proteins.

Parent pathway: Metabolism of steroids
Sub-pathways:
- Synthesis of bile acids and bile salts
- Recycling of bile acids and salts

PMID: 14699511, 12663868, 11969205, 12543708

Genes (sub-pathways included) (48): Abcb11, Abcc3, Acot8, Acox2, Akr1c12, Akr1c13, Akr1c14, Akr1c18, Akr1c19, Akr1c20, Akr1c21, Akr1c6, Akr1cl, Akr1d1, Alb, Amacr, Baat, Ch25h, Cyp27a1, Cyp39a1, Cyp46a1, Cyp7a1, Cyp7b1, Cyp8b1, Fabp6, Hsd17b4, Hsd3b7, Ncoa1, Ncoa2, Nr1h4, Osbp, Osbpl1a, Osbpl2, Osbpl3, Osbpl6, Osbpl7, Osbpl9, Rxra, Scp2, Slc10a1, Slc10a2, Slc27a2, Slc27a5, Slc51a, Slc51b, Slco1a4, Slco1b2, Stard5